# Umps
Organism: Mus musculus (translated from human by orthology)
Evidence: text mining, prediction, high-throughput screens or automatic expansion of pathway diagrams; not curated as such by hand
Identifier: P13439
Protein name: Uridine 5'-monophosphate synthase

Text-mined or predicted regulation:
Transcription factors without a cited paper, each regulates transcription of Umps: Cebpa, Ets1, Hnf4a, Mitf, Stat1 [PAZAR, DoRothEA confidence D]; E2f1 [RegNetwork, TRED, DoRothEA confidence D]; Jund [ENCODE-proximal]